L-arginine degradation via ADI pathway in Aeromonas lusitana

Class: Amino-acid degradation. Proteins placed by automatic annotation (unreviewed entries).

Sub-pathway: carbamoyl phosphate from L-arginine
Step 1 of 2: arginine deiminase (EC 3.5.3.6). Genes: arcA (CUC44_10960, A0A2M8H9D8)
  L-arginine + H2O = L-citrulline + NH4(+) [RHEA:19597]
